Drug metabolism - other enzymes in unclassified Muribaculaceae (metagenomic species pangenome msp_0880)
Subsystem of Gut microbiome atlas model msp_0880, a genome-scale metabolic model of unclassified Muribaculaceae (metagenomic species pangenome msp_0880). It holds 11 reactions.
The model file names no subsystems; reactions are grouped by the subsystem or pathway that their identifiers have in BiGG, VMH, KEGG or MetaCyc, so a group may be only a fragment of its pathway.

1. 5'-deoxy-5-fluorocytidine aminohydrolase, EC 3.5.4.5
   NH3 + Doxifluridine => H2O + H+ + 5'-Deoxy-5-fluorocytidine  (cytosol)

2. 5-fluorouridine:phosphate alpha-D-ribosyltransferase, EC 2.4.2.3
   Ribose 1-phosphate + 5-FU <=> Phosphate + H+ + 5-Fluorouridine  (cytosol)

3. ATP:5-fluorouridine 5'-phosphotransferase, EC 2.7.1.48
   ATP + 5-Fluorouridine <=> ADP + 5-Fluorouridine monophosphate  (cytosol)

4. 5-fluorouridine monophosphate:diphosphate, EC 2.4.2.10
   PRPP + 5-FU => PPi + 5-Fluorouridine monophosphate  (cytosol)

5. ATP:5-fluorodeoxyuridine 5'-phosphotransferase, EC 2.7.1.21
   ATP + Floxuridine => ADP + 5-Fluorodeoxyuridine monophosphate  (cytosol)

6. 6-thioinosine 5'-monophosphate:diphosphate, EC 2.4.2.8
   PRPP + Mercaptopurine <=> PPi + 6-Thioinosine 5'-monophosphate  (cytosol)

7. 6-thioinosine 5'-monophosphate:NAD+ oxidoreductase, EC 1.1.1.205
   H2O + NAD + 6-Thioinosine 5'-monophosphate <=> NADH + H+ + 6-Thioxanthine 5'-monophosphate  (cytosol)

8. 6-methylthiopurine 5'-monophosphate ribonucleotide:diphosphate, EC 2.4.2.8
   PRPP + 6-Methylmercaptopurine => PPi + 6-Methylthioinosine-5'-monophosphate  (cytosol)

9. 6-thioguanosine monophosphate:diphosphate, EC 2.4.2.8
   PRPP + Thioguanine <=> PPi + 6-Thioguanosine monophosphate  (cytosol)

10. 6-thioxanthine 5'-monophosphate:L-glutamine amido-ligase, EC 6.3.5.2
   PPi + AMP + L-Glutamate + H+ + 6-Thioguanosine monophosphate => H2O + ATP + L-Glutamine + 6-Thioxanthine 5'-monophosphate  (cytosol)

11. SN38 glucuronide glucuronosohydrolase, EC 3.2.1.31
   H2O + SN-38G => Glucuronate + SN-38  (cytosol)